Organism: Puccinia coronata f. sp. avenae. Proteins placed by automatic annotation (unreviewed entries).

Member: trimethyllysine dioxygenase (EC 1.14.11.8). Genes: PCANC_15339 (A0A2N5SXD5), PCANC_14109 (A0A2N5VRQ9)
  N(6),N(6),N(6)-trimethyl-L-lysine + 2-oxoglutarate + O2 = (3S)-3-hydroxy-N(6),N(6),N(6)-trimethyl-L-lysine + succinate + CO2 [RHEA:14181]

Pathway: carnitine biosynthesis (amine and polyamine biosynthesis) in Puccinia coronata f. sp. avenae.
